Cofactor and Prosthetic Group Biosynthesis in Psychromonas ingrahamii 37
Subsystem of EMBL GEMs Psychromonas ingrahamii 37, a genome-scale metabolic model of Psychromonas ingrahamii 37. It holds 166 reactions and 153 genes.
The model file names no subsystems; reactions are grouped by the subsystem or pathway that their identifiers have in BiGG, VMH, KEGG or MetaCyc, so a group may be only a fragment of its pathway.

reaction | equation | compartment | EC | gene rule | PMID
ADCS: 4-amino-4-deoxychorismate synthase | Chorismate + L-Glutamine => 4-amino-4-deoxychorismate + L-Glutamate | cytosol | 2.6.1.85 | WP_011770306.1 and WP_011771846.1 | -
ADCL: 4-aminobenzoate synthase | 4-amino-4-deoxychorismate => 4-Aminobenzoate + H+ + Pyruvate | cytosol | 4.1.3.38 | WP_011769494.1 or WP_011769495.1 | -
DHPS2: Dihydropteroate synthase | 4-Aminobenzoate + 6-hydroxymethyl-dihydropterin pyrophosphate => Dihydropteroate + Diphosphate | cytosol | 2.5.1.15 | WP_011769218.1 | -
DHFS: Dihydrofolate synthase | ATP + Dihydropteroate + L-Glutamate => ADP + 7,8-Dihydrofolate + H+ + Phosphate | cytosol | 6.3.2.17 | WP_011770296.1 | -
DHFR: Dihydrofolate reductase | 7,8-Dihydrofolate + H+ + NADPH <=> NADP+ + 5,6,7,8-Tetrahydrofolate | cytosol | 1.5.1.3 | WP_041766947.1 | -
DXPS: 1-deoxy-D-xylulose 5-phosphate synthase | Glyceraldehyde 3-phosphate + H+ + Pyruvate => CO2 + 1-deoxy-D-xylulose 5-phosphate | cytosol | 2.2.1.7 | WP_011770541.1 | -
DXPRIi: 1-deoxy-D-xylulose reductoisomerase | 1-deoxy-D-xylulose 5-phosphate + H+ + NADPH => 2-C-methyl-D-erythritol 4-phosphate + NADP+ | cytosol | 1.1.1.267 | WP_011771226.1 | -
MEPCT: 2-C-methyl-D-erythritol 4-phosphate cytidylyltransferase | 2-C-methyl-D-erythritol 4-phosphate + CTP + H+ => 4-(cytidine 5'-diphospho)-2-C-methyl-D-erythritol + Diphosphate | cytosol | 2.7.7.60 | WP_011769084.1 | -
CDPMEK: 4-(cytidine 5'-diphospho)-2-C-methyl-D-erythritol kinase | 4-(cytidine 5'-diphospho)-2-C-methyl-D-erythritol + ATP => 2-phospho-4-(cytidine 5'-diphospho)-2-C-methyl-D-erythritol + ADP + H+ | cytosol | 2.7.1.148 | WP_011769317.1 | -
MECDPS: 2-C-methyl-D-erythritol 2,4-cyclodiphosphate synthase | 2-phospho-4-(cytidine 5'-diphospho)-2-C-methyl-D-erythritol => 2-C-methyl-D-erythritol 2,4-cyclodiphosphate + CMP | cytosol | 4.6.1.12 | WP_011769085.1 | -
MECDPDH2: 2C-methyl-D-erythritol 2,4 cyclodiphosphate dehydratase | 2-C-methyl-D-erythritol 2,4-cyclodiphosphate + NADH => 1-hydroxy-2-methyl-2-(E)-butenyl 4-diphosphate + H2O + NAD+ | cytosol | - | WP_011768701.1 or WP_011769567.1 | -
DMPPS: 1-hydroxy-2-methyl-2-(E)-butenyl 4-diphosphate reductase (dmpp) | H+ + 1-hydroxy-2-methyl-2-(E)-butenyl 4-diphosphate + NADH => Dimethylallyl diphosphate + H2O + NAD+ | cytosol | 1.17.1.2 | WP_011771269.1 or WP_011771507.1 | -
DMATT: Dimethylallyltranstransferase | Dimethylallyl diphosphate + Isopentenyl diphosphate => Geranyl diphosphate + Diphosphate | cytosol | 2.5.1.1 | WP_011770540.1 | -
GRTT: Geranyltranstransferase | Geranyl diphosphate + Isopentenyl diphosphate => Farnesyl diphosphate + Diphosphate | cytosol | 2.5.1.10 | WP_011770540.1 | -
HEMEOS: Heme O synthase | Farnesyl diphosphate + H2O + Protoheme => Heme O + Diphosphate | cytosol | 2.5.1.- | WP_011770975.1 | -
OCTDPS: Octaprenyl pyrophosphate synthase | Farnesyl diphosphate + 5 Isopentenyl diphosphate => All-trans-Octaprenyl diphosphate + 5 Diphosphate | cytosol | 2.5.1.90 | WP_011768937.1 | -
DHNAOT: 1,4-dihydroxy-2-naphthoate octaprenyltransferase | 1,4-Dihydroxy-2-naphthoate + All-trans-Octaprenyl diphosphate => 2-Demethylmenaquinone 8 + CO2 + H+ + Diphosphate | cytosol | - | WP_011768778.1 | -
AMMQT8_2: S-adenosylmethione:2-demethylmenaquinone methyltransferase | 2-Demethylmenaquinone 8 + S-Adenosyl-L-methionine => S-Adenosyl-L-homocysteine + H+ + Menaquinone 8 | cytosol | - | WP_011768748.1 or WP_011771535.1 | -
ASPO4: L-aspartate oxidase | L-Aspartate + Menaquinone 8 => H+ + Iminoaspartate + Menaquinol 8 | cytosol | - | WP_011768497.1 | -
QULNS: Quinolinate synthase | Dihydroxyacetone phosphate + Iminoaspartate => 2 H2O + Phosphate + Quinolinate | cytosol | 2.5.1.72 | WP_041765918.1 | -
NNDPR: Nicotinate-nucleotide diphosphorylase (carboxylating) | 2 H+ + 5-Phospho-alpha-D-ribose 1-diphosphate + Quinolinate => CO2 + Nicotinate D-ribonucleotide + Diphosphate | cytosol | 2.4.2.19 | WP_011769558.1 | -
DHNAOT4: 1,4-dihydroxy-2-naphthoate octaprenyltransferase | 1,4-Dihydroxy-2-naphthoate + H+ + All-trans-Octaprenyl diphosphate => 2-Demethylmenaquinol 8 + CO2 + Diphosphate | cytosol | 2.5.1.74 | WP_011768778.1 | -
AMMQLT8: S-adenosylmethione:2-demthylmenaquinole methyltransferase (menaquinone 8) | 2-Demethylmenaquinol 8 + S-Adenosyl-L-methionine => S-Adenosyl-L-homocysteine + H+ + Menaquinol 8 | cytosol | 2.1.1.163 | WP_011768748.1 | -
HBZOPT: Hydroxybenzoate octaprenyltransferase | 4-Hydroxybenzoate + All-trans-Octaprenyl diphosphate => 3-Octaprenyl-4-hydroxybenzoate + Diphosphate | cytosol | 2.5.1.39 | WP_011771704.1 | -
OPHBDC: Octaprenyl-hydroxybenzoate decarboxylase | 3-Octaprenyl-4-hydroxybenzoate + H+ => 2-Octaprenylphenol + CO2 | cytosol | 4.1.1.98 | WP_011771430.1 | -
OPHHX: 2-Octaprenylphenol hydroxylase | 2-Octaprenylphenol + 0.5 O2 => 2-Octaprenyl-6-hydroxyphenol | cytosol | - | WP_011768746.1 | -
UDCPDPS: Undecaprenyl diphosphate synthase | Farnesyl diphosphate + 8 Isopentenyl diphosphate => 8 Diphosphate + Undecaprenyl diphosphate | cytosol | 2.5.1, 2.5.1.31, 2.5.1. | WP_011771228.1 | -
IPDPS: 1-hydroxy-2-methyl-2-(E)-butenyl 4-diphosphate reductase (ipdp) | H+ + 1-hydroxy-2-methyl-2-(E)-butenyl 4-diphosphate + NADH => H2O + Isopentenyl diphosphate + NAD+ | cytosol | 1.17.1.2 | WP_011771269.1 or WP_011771507.1 | -
MECDPDH5: 2C-methyl-D-erythritol 2,4 cyclodiphosphate dehydratase | 2-C-methyl-D-erythritol 2,4-cyclodiphosphate + 2 Flavodoxin reduced + H+ => 2 Flavodoxin semi oxidized + 1-hydroxy-2-methyl-2-(E)-butenyl 4-diphosphate + H2O | cytosol | - | (WP_011769279.1 and WP_011769567.1) or (WP_011769567.1 and WP_011771544.1) | -
PDX5PS: Pyridoxine 5'-phosphate synthase | 1-deoxy-D-xylulose 5-phosphate + NAD+ + O-Phospho-4-hydroxy-L-threonine => CO2 + H+ + 2 H2O + NADH + Pyridoxine 5'-phosphate + Phosphate | cytosol | - | WP_011769055.1 and WP_011769450.1 | -
PDX5POi: Pyridoxine 5'-phosphate oxidase | O2 + Pyridoxine 5'-phosphate => Hydrogen peroxide + Pyridoxal 5'-phosphate | cytosol | 1.4.3.5 | WP_011769857.1 or WP_011771482.1 | -
ALATA_D2: D-alanine transaminase | D-Alanine + Pyridoxal 5'-phosphate => Pyridoxamine 5'-phosphate + Pyruvate | cytosol | - | WP_011769815.1 or WP_011770593.1 or (WP_011769815.1 and WP_011770593.1) | -
HYPOE: Hypothetical enyme | H2O + Pyridoxamine 5'-phosphate => Phosphate + Pyridoxamine | cytosol | 3.1.3.74 | WP_011769977.1 | -
PYAM5PO: Pyridoxamine 5'-phosphate oxidase | H2O + O2 + Pyridoxamine 5'-phosphate => Hydrogen peroxide + Ammonium + Pyridoxal 5'-phosphate | cytosol | 1.4.3.5 | WP_011769857.1 or WP_011771482.1 | -
ALATA_L2: Alanine transaminase | L-Alanine + Pyridoxal 5'-phosphate => Pyridoxamine 5'-phosphate + Pyruvate | cytosol | - | WP_011769815.1 or WP_011770593.1 or (WP_011769815.1 and WP_011770593.1) | -
PYDXPP: Pyridoxal 5-phosphate phosphatase | H2O + Pyridoxal 5'-phosphate => Phosphate + Pyridoxal | cytosol | 3.1.3.74 | WP_011769977.1 or WP_011771636.1 | -
PYDXK: Pyridoxal kinase | ATP + Pyridoxal => ADP + H+ + Pyridoxal 5'-phosphate | cytosol | 2.7.1.35 | - | -
PDXPP: Pyridoxine 5-phosphate phosphatase | H2O + Pyridoxine 5'-phosphate => Phosphate + Pyridoxine | cytosol | 3.1.3.74 | WP_011769977.1 | -
THZPSN: Thiazole phosphate synthesis | ATP + L-Cysteine + 1-deoxy-D-xylulose 5-phosphate + L-Tyrosine => 4-Methyl-5-(2-phosphoethyl)-thiazole + L-Alanine + AMP + CO2 + H+ + H2O + Diphosphate + 4-Hydroxy-benzyl alcohol | cytosol | - | WP_011770542.1 or (WP_011768783.1 and WP_011768784.1 and WP_011768785.1 and WP_011768786.1 and WP_011769712.1 and WP_011770528.1) | -
TMPPP: Thiamine-phosphate diphosphorylase | 2-Methyl-4-amino-5-hydroxymethylpyrimidine diphosphate + 4-Methyl-5-(2-phosphoethyl)-thiazole + H+ => Diphosphate + Thiamin monophosphate | cytosol | 2.5.1.3 | WP_011768782.1 or WP_011770675.1 or WP_086004607.1 | -
TMPK: Thiamine-phosphate kinase | ATP + Thiamin monophosphate => ADP + Thiamine diphosphate | cytosol | 2.7.4.16 | WP_011770528.1 or WP_011770542.1 | -
OXGDC2: 2-oxoglutarate decarboxylase | 2-Oxoglutarate + H+ + Thiamine diphosphate => CO2 + Succinate semialdehyde-thiamin diphosphate anion | cytosol | 4.1.1.71 | WP_011768776.1 | -
SHCHCS2: 2-succinyl-6-hydroxy-2,4-cyclohexadiene 1-carboxylate synthase | Isochorismate + Succinate semialdehyde-thiamin diphosphate anion => 2-Succinyl-6-hydroxy-2,4-cyclohexadiene-1-carboxylate + Pyruvate + Thiamine diphosphate | cytosol | - | WP_011768776.1 | -
SUCBZS: O-succinylbenzoate-CoA synthase | 2-Succinyl-6-hydroxy-2,4-cyclohexadiene-1-carboxylate => H2O + O-Succinylbenzoate | cytosol | 4.2.1.113 | WP_011768617.1 | -
SUCBZL: O-succinylbenzoate-CoA ligase | ATP + CoA + O-Succinylbenzoate => AMP + Diphosphate + O-Succinylbenzoyl-CoA | cytosol | 6.2.1.26 | WP_011768616.1 | -
DHNCOAS: 1,4-dihydroxy-2-napthoyl-CoA synthase | H+ + O-Succinylbenzoyl-CoA => 1,4-dihydroxy-2-napthoyl-CoA + H2O | cytosol | - | WP_011768774.1 | -
DHNCOAT: 1,4-dihydroxy-2-napthoyl-CoA thioesterase | 1,4-dihydroxy-2-napthoyl-CoA + H2O => CoA + 1,4-Dihydroxy-2-naphthoate + H+ | cytosol | - | WP_011769134.1 | -
NPHS: Naphthoate synthase | O-Succinylbenzoyl-CoA => CoA + 1,4-Dihydroxy-2-naphthoate | cytosol | 4.1.3.36 | WP_011768774.1 or WP_011770561.1 | -
THZPSN3: Thiazole phosphate synthesis | ATP + Dehydroglycine + 1-deoxy-D-xylulose 5-phosphate + H+ + IscS with bound sulfur + NADPH => 4-Methyl-5-(2-phosphoethyl)-thiazole + AMP + CO2 + 2 H2O + IscS sulfur acceptor protein + NADP+ + Diphosphate | cytosol | - | WP_011768783.1 and WP_011768784.1 and WP_011768786.1 and WP_011769712.1 and WP_011770528.1 | -
ICYSDS: ISC Cysteine desulfuration | L-Cysteine + IscS sulfur acceptor protein => L-Alanine + IscS with bound sulfur | cytosol | - | WP_011769712.1 | -
I2FE2SR: ISC [2Fe-2S] regeneration | [2Fe-1S] desulfurated iron-sulfur cluster + IscS with bound sulfur + IscU scaffold protein => 4 H+ + IscS sulfur acceptor protein + IscU with bound [2Fe-2S] cluster | cytosol | - | WP_011769712.1 and WP_011769713.1 | -
I2FE2SS2: ISC [2Fe-2S] Synthesis II | FADH2 + 2 Fe2+ + 2 IscS with bound sulfur + IscU with bound [2Fe-2S] cluster => FAD + 6 H+ + 2 IscS sulfur acceptor protein + IscU with two bound [2Fe-2S] clusters | cytosol | - | WP_011768475.1 and WP_011769712.1 and WP_011769713.1 | -
I4FE4SR: ISC [4Fe-4S] Reduction | FADH2 + 2 H+ + IscU with two bound [2Fe-2S] clusters => FAD + IscU with bound [4Fe-4S] cluster | cytosol | - | WP_011769713.1 | -
I4FE4ST: ISC [4Fe-4S] Transfer | 4 H+ + IscU with bound [4Fe-4S] cluster => [4Fe-4S] iron-sulfur cluster + IscU scaffold protein | cytosol | - | WP_011769713.1 and WP_041766116.1 | -
LIPOS: Lipoate synthase | [4Fe-4S] iron-sulfur cluster + 2 S-Adenosyl-L-methionine + H+ + NAD+ + Octanoate (protein bound) => [2Fe-2S] iron-sulfur cluster + 2 5'-Deoxyadenosine + 2 Fe2+ + Lipoate (protein bound) + 2 L-Methionine + NADH | cytosol | - | WP_011771286.1 | -
BTS5: Biotin synthase | [2Fe-2S] iron-sulfur cluster + S-Adenosyl-L-methionine + Dethiobiotin => [2Fe-1S] desulfurated iron-sulfur cluster + Biotin + 5'-Deoxyadenosine + H+ + L-Methionine | cytosol | - | WP_011770256.1 | -
S2FE2SR: SUF [2Fe-2S] regeneration | [2Fe-1S] desulfurated iron-sulfur cluster + ATP + H2O + SufBCD scaffold complex + SufSE with bound sulfur => ADP + 5 H+ + Phosphate + SufBCD with bound [2Fe-2S] cluster + SufSE sulfur acceptor complex | cytosol | - | WP_011769010.1 and WP_011769878.1 and WP_011769879.1 and WP_011769880.1 and WP_041766188.1 | -
S2FE2SS2: SUF [2Fe-2S] Synthesis II | ATP + FADH2 + 2 Fe2+ + H2O + SufBCD with bound [2Fe-2S] cluster + 2 SufSE with bound sulfur => ADP + FAD + 7 H+ + Phosphate + SufBCD with two bound [2Fe-2S] clusters + 2 SufSE sulfur acceptor complex | cytosol | - | WP_011768475.1 and WP_011769010.1 and WP_011769878.1 and WP_011769879.1 and WP_011769880.1 and WP_041766188.1 | -
S4FE4SR: SUF [4Fe-4S] Reduction | FADH2 + 2 H+ + SufBCD with two bound [2Fe-2S] clusters => FAD + SufBCD with bound [4Fe-4S] cluster | cytosol | - | WP_011769879.1 and WP_011769880.1 and WP_041766188.1 | -
S4FE4ST: SUF [4Fe-4S] Transfer | 4 H+ + SufBCD with bound [4Fe-4S] cluster => [4Fe-4S] iron-sulfur cluster + SufBCD scaffold complex | cytosol | - | - | -
SCYSDS: SUF Cysteine desulfuration | L-Cysteine + SufSE sulfur acceptor complex => L-Alanine + SufSE with bound sulfur | cytosol | - | WP_011769010.1 and WP_011769878.1 | -
BTS3r: Biotin synthase | Dethiobiotin + 2 Sulfur <=> Biotin + Hydrogen sulfide | cytosol | 2.8.1.6 | - | -
5DOAN: 5'-deoxyadenosine nuclosidase | 5'-Deoxyadenosine + H2O => 5'-deoxyribose + Adenine | cytosol | - | WP_011769325.1 | -
FCLT: Ferrochelatase | Fe2+ + Protoporphyrin => 2 H+ + Protoheme | cytosol | 4.99.1.1 | WP_011770816.1 | -
SHCHF: Sirohydrochlorin ferrochelatase | Fe2+ + Sirohydrochlorin => 3 H+ + Siroheme | cytosol | 4.99.1.4 | WP_011768723.1 | -
I2FE2ST: ISC [2Fe-2S] Transfer | 4 H+ + IscU with bound [2Fe-2S] cluster => [2Fe-2S] iron-sulfur cluster + IscU scaffold protein | cytosol | - | WP_011769713.1 and WP_041766116.1 | -
MOADSUx: MoaD sulfuration (nadh, assumed) | IscS with bound sulfur + MoaD Protein with bound AMP + NADH => AMP + IscS sulfur acceptor protein + MoaD Protein with thiocarboxylate + NAD+ | cytosol | - | WP_011769712.1 and WP_041766427.1 | -
MPTS: Molybdopterin synthase | Cyclic pyranopterin monophosphate + Cu2+ + 2 MoaD Protein with thiocarboxylate => 5 H+ + 2 MoaD Protein with carboxylate + Molybdopterin | cytosol | - | WP_011770468.1 and WP_041766427.1 | -
MPTSS: Molybdopterin synthase sulfurylase | ATP + H+ + MoaD Protein with carboxylate => MoaD Protein with bound AMP + Diphosphate | cytosol | - | WP_011769257.1 | -
MPTAT: Molybdopterin adenylyltransferase | ATP + H+ + Molybdopterin => Adenylated molybdopterin + Diphosphate | cytosol | 2.7.7.75 | WP_011770471.1 | -
BMOCOS: Bis-molybdenum cofactor synthase | Molybdenum cofactor + Adenylated molybdopterin => AMP + Bis-molybdenum cofactor + Cu2+ | cytosol | - | WP_011769854.1 | -
BMOGDS1: Bis-molybdopterin guanine dinucleotide synthase (single GDP) | Bis-molybdenum cofactor + GTP + H+ => Bis-molybdopterin mono-guanine dinucleotide + Diphosphate | cytosol | - | - | -
BMOGDS2: Bis-molybdopterin guanine dinucleotide synthase | Bis-molybdopterin mono-guanine dinucleotide + GTP + H+ => Bis-molybdopterin guanine dinucleotide + Diphosphate | cytosol | - | - | -
MOCOS: Molybdenum cofactor synthase | 2 H+ + Molybdate + Adenylated molybdopterin => AMP + Cu2+ + H2O + Molybdenum cofactor | cytosol | - | WP_011769854.1 | -
GLUCYS: Gamma-glutamylcysteine synthetase | ATP + L-Cysteine + L-Glutamate => ADP + Gamma-L-Glutamyl-L-cysteine + H+ + Phosphate | cytosol | 6.3.2.2 | WP_011771611.1 | -
GTHS: Glutathione synthetase | ATP + Gamma-L-Glutamyl-L-cysteine + Glycine => ADP + Reduced glutathione + H+ + Phosphate | cytosol | 6.3.2.3 | WP_011769677.1 | -
FALGTHLs: Formaldehyde glutathione ligase (spontaneous) | Formaldehyde + Reduced glutathione <=> Hydroxymethylglutathione | cytosol | 4.4.1.22 | none (spontaneous) | -
FALDH2: Formaldehyde dehydrogenase | Hydroxymethylglutathione + NAD+ <=> S-Formylglutathione + H+ + NADH | cytosol | 1.1.1, 1.1.1.284 | WP_011771761.1 | -
SFGTHi: S-Formylglutathione hydralase | S-Formylglutathione + H2O => Formate + Reduced glutathione + H+ | cytosol | 3.1.2.12 | WP_011771762.1 | -
GTHOr: Glutathione oxidoreductase | Oxidized glutathione + H+ + NADPH <=> 2 Reduced glutathione + NADP+ | cytosol | 1.8.1.7 | WP_011768921.1 | -
GLUTRS: Glutamyl-tRNA synthetase | ATP + L-Glutamate + TRNA (Glu) => AMP + L-Glutamyl-tRNA(Glu) + Diphosphate | cytosol | 6.1.1.24 | WP_011768996.1 or WP_011769982.1 | -
GLUTRR: Glutamyl-tRNA reductase | L-Glutamyl-tRNA(Glu) + H+ + NADPH => L-Glutamate 1-semialdehyde + NADP+ + TRNA (Glu) | cytosol | 1.2.1.70 | WP_011769963.1 | -
G1SAT: Glutamate-1-semialdehyde aminotransferase | L-Glutamate 1-semialdehyde <=> 5-Amino-4-oxopentanoate | cytosol | 5.4.3.8 | WP_011769270.1 | -
PPBNGS: Porphobilinogen synthase | 2 5-Amino-4-oxopentanoate => H+ + 2 H2O + Porphobilinogen | cytosol | 4.2.1.24 | WP_011768741.1 or WP_083761785.1 | -
HMBS: Hydroxymethylbilane synthase | H2O + 4 Porphobilinogen => Hydroxymethylbilane + 4 Ammonium | cytosol | 4.3.1.8 | WP_011771873.1 | -
UPP3S: Uroporphyrinogen-III synthase | Hydroxymethylbilane => H2O + Uroporphyrinogen III | cytosol | 4.2.1.75 | WP_011771872.1 | -
UPP3MT: Uroporphyrinogen methyltransferase | 2 S-Adenosyl-L-methionine + Uroporphyrinogen III => 2 S-Adenosyl-L-homocysteine + Dihydrosirohydrochlorin + H+ | cytosol | 2.1.1.107 | WP_011768723.1 or WP_011771871.1 | -
SHCHD2: Sirohydrochlorin dehydrogenase (NAD) | Dihydrosirohydrochlorin + NAD+ => H+ + NADH + Sirohydrochlorin | cytosol | 1.3.1.76 | WP_011768723.1 | -
UPPDC1: Uroporphyrinogen decarboxylase (uroporphyrinogen III) | 4 H+ + Uroporphyrinogen III => 4 CO2 + Coproporphyrinogen III | cytosol | 4.1.1.37 | WP_011771461.1 | -
CPPPGO2: Oxygen Independent coproporphyrinogen-III oxidase | 2 S-Adenosyl-L-methionine + Coproporphyrinogen III => 2 CO2 + 2 5'-Deoxyadenosine + 2 L-Methionine + Protoporphyrinogen IX | cytosol | 1.3.99.22 | WP_011768633.1 or WP_011771302.1 | -
PPPGO: Protoporphyrinogen oxidase (aerobic) | 1.5 O2 + Protoporphyrinogen IX => 3 H2O + Protoporphyrin | cytosol | 1.3.3.4 | WP_011768625.1 or WP_011769965.1 | -
PPPGO3: Protoporphyrinogen oxidase (anaerobic) | 3 Fumarate + Protoporphyrinogen IX => Protoporphyrin + 3 Succinate | cytosol | 1.3.3.4 | WP_011768625.1 | -
OHPBAT: O-Phospho-4-hydroxy-L-threonine:2-oxoglutarate aminotransferase | L-Glutamate + 2-Oxo-3-hydroxy-4-phosphobutanoate <=> 2-Oxoglutarate + O-Phospho-4-hydroxy-L-threonine | cytosol | 2.6.1.52 | WP_011769516.1 | -
SEPHCHCS: 2-succinyl-5-enolpyruvyl-6-hydroxy-3-cyclohexene-1-carboxylate synthase | 2-Oxoglutarate + H+ + Isochorismate => 2-succinyl-5-enolpyruvyl-6-hydroxy-3-cyclohexene-1-carboxylate + CO2 | cytosol | 2.2.1.9 | WP_011768776.1 | -
SHCHCS3: 2-succinyl-6-hydroxy-2,4-cyclohexadiene 1-carboxylate synthase | 2-succinyl-5-enolpyruvyl-6-hydroxy-3-cyclohexene-1-carboxylate => 2-Succinyl-6-hydroxy-2,4-cyclohexadiene-1-carboxylate + Pyruvate | cytosol | 4.2.99.20 | WP_011768775.1 | -
4HTHRS: 4-Hydroxy-L-threonine synthase | H2O + O-Phospho-4-hydroxy-L-threonine => 4-Hydroxy-L-threonine + Phosphate | cytosol | 4.2.3.1 | WP_011769667.1 | -
4HTHRK: 4-Hydroxy-L-threonine kinase | 4-Hydroxy-L-threonine + ATP => ADP + H+ + O-Phospho-4-hydroxy-L-threonine | cytosol | 2.7.1 | WP_011769666.1 | -
AMPMS: 4-amino-2-methyl-5-phosphomethylpyrimidine synthetase | 5-amino-1-(5-phospho-D-ribosyl)imidazole + H2O => 4-Amino-2-methyl-5-phosphomethylpyrimidine + 2 Formate + 4 H+ | cytosol | - | WP_011768781.1 | -
PMPK: Phosphomethylpyrimidine kinase | 4-Amino-2-methyl-5-phosphomethylpyrimidine + ATP => 2-Methyl-4-amino-5-hydroxymethylpyrimidine diphosphate + ADP | cytosol | 2.7.4.7 | WP_011770675.1 | -
2MAHMP: 2-Methyl-4-amino-5-hydroxymethylpyrimidine diphosphatase | 2-Methyl-4-amino-5-hydroxymethylpyrimidine diphosphate + H2O => 4-Amino-2-methyl-5-phosphomethylpyrimidine + H+ + Phosphate | cytosol | - | WP_011770210.1 | -
AMPMS2: 4-amino-2-methyl-5-phosphomethylpyrimidine synthetase | 5-amino-1-(5-phospho-D-ribosyl)imidazole + H2O + NAD+ => 4-Amino-2-methyl-5-phosphomethylpyrimidine + 2 Formate + 3 H+ + NADH | cytosol | - | WP_011768781.1 | -
ASP1DC: Aspartate 1-decarboxylase | L-Aspartate + H+ => Beta-Alanine + CO2 | cytosol | 4.1.1.15 | WP_011768991.1 or WP_011770589.1 | -
PANTS: Pantothenate synthase | Beta-Alanine + ATP + (R)-Pantoate => AMP + H+ + (R)-Pantothenate + Diphosphate | cytosol | 6.3.2.1 | WP_011768992.1 | -
PNTK: Pantothenate kinase | ATP + (R)-Pantothenate => D-4'-Phosphopantothenate + ADP + H+ | cytosol | 2.7.1.33 | WP_011771853.1 | -
PPNCL2: Phosphopantothenate-cysteine ligase | D-4'-Phosphopantothenate + CTP + L-Cysteine => N-((R)-4-Phosphopantothenoyl)-L-cysteine + CMP + H+ + Diphosphate | cytosol | 6.3.2.5 | WP_011768490.1 | -
PPCDC: Phosphopantothenoylcysteine decarboxylase | N-((R)-4-Phosphopantothenoyl)-L-cysteine + H+ => CO2 + Pantetheine 4'-phosphate | cytosol | 4.1.1.36 | WP_011768490.1 | -
PTPATi: Pantetheine-phosphate adenylyltransferase | ATP + H+ + Pantetheine 4'-phosphate => Dephospho-CoA + Diphosphate | cytosol | 2.7.7.3 | WP_011768476.1 | -
DPCOAK: Dephospho-CoA kinase | ATP + Dephospho-CoA => ADP + CoA + H+ | cytosol | 2.7.1.24 | WP_011769559.1 | -
ASPO3: L-aspartate oxidase | L-Aspartate + Ubiquinone-8 => H+ + Iminoaspartate + Ubiquinol-8 | cytosol | - | WP_011768497.1 | -
ASPO5: L-aspartate oxidase | L-Aspartate + Fumarate => H+ + Iminoaspartate + Succinate | cytosol | 1.5.99 | WP_011768497.1 | -
ASPO6: L-aspartate oxidase | L-Aspartate + O2 => H+ + Hydrogen peroxide + Iminoaspartate | cytosol | 1.4.3.16 | WP_011768497.1 | -
BTS2: Biotin synthase (ala-L producing) | L-Cysteine + Dethiobiotin => L-Alanine + Biotin + 2 H+ | cytosol | - | WP_011770256.1 | -
BTS4: Biotin synthase | S-Adenosyl-L-methionine + Dethiobiotin + Sulfur => Biotin + 5'-Deoxyadenosine + H+ + L-Methionine | cytosol | 2.8.1.6 | WP_011770256.1 | -
CBIAT: Cobinamide adenyltransferase | ATP + Cobinamide + H+ <=> Adenosyl cobinamide + Inorganic triphosphate | cytosol | 2.5.1.17 | WP_011768639.1 | -
CBLAT: Cob(I)alamin adenosyltransferase | ATP + Cob(I)alamin + H+ <=> Adenosylcobalamin + Inorganic triphosphate | cytosol | 2.5.1.17 | WP_011768639.1 | -
CBIAT_DELETE: Cobinamide adenyltransferase | ATP + Cobinamide + H2O => Adenosyl cobinamide + Phosphate + Diphosphate | cytosol | - | WP_011768639.1 | -
CBLAT_DELETE: Cob(I)alamin adenosyltransferase | ATP + Cob(I)alamin + H2O => Adenosylcobalamin + Phosphate + Diphosphate | cytosol | 2.5.1.17 | WP_011768639.1 | -
CHRPL: Chorismate pyruvate lyase | Chorismate => 4-Hydroxybenzoate + Pyruvate | cytosol | 4.1.3.40 | WP_011771703.1 | -
CPMPS: Cyclic pyranopterin monophosphate synthase | GTP + H2O => Cyclic pyranopterin monophosphate + Diphosphate | cytosol | 4.1.99.18 | WP_011770470.1 and WP_041766428.1 | -
DB4PS: 3,4-Dihydroxy-2-butanone-4-phosphate synthase | D-Ribulose 5-phosphate => 3,4-dihydroxy-2-butanone 4-phosphate + Formate + H+ | cytosol | 4.1.99.12 | WP_011768932.1 or WP_011769819.1 | -
RBFSa: Riboflavin synthase | 4-(1-D-Ribitylamino)-5-aminouracil + 3,4-dihydroxy-2-butanone 4-phosphate => 6,7-Dimethyl-8-(1-D-ribityl)lumazine + 2 H2O + Phosphate | cytosol | 2.5.1.78 | WP_011769820.1 | -
RBFSb: Riboflavin synthase | 2 6,7-Dimethyl-8-(1-D-ribityl)lumazine => 4-(1-D-Ribitylamino)-5-aminouracil + Riboflavin | cytosol | 2.5.1.9 | WP_011769818.1 or WP_011769820.1 | -
FLVR: Flavin reductase | H+ + NADPH + Riboflavin => NADP+ + Reduced riboflavin | cytosol | 1.5.1.41 | WP_011771429.1 or (WP_011771670.1 and WP_011771671.1) | -
FLVRx: Flavin reductase (NAD) | H+ + NADH + Riboflavin => NAD+ + Reduced riboflavin | cytosol | 1.5.1.41 | WP_011771429.1 | -
RBFK: Riboflavin kinase | ATP + Riboflavin => ADP + FMN + H+ | cytosol | 2.7.1.26 | WP_011771511.1 | -
FMNAT: FMN adenylyltransferase | ATP + FMN + H+ => FAD + Diphosphate | cytosol | 2.7.7.2 | WP_011771511.1 | -
FMNRx: FMN reductase | FMN + H+ + NADH => Reduced FMN + NAD+ | cytosol | 1.5.1.42 | WP_011771340.1 or WP_011771429.1 | -
FMNRx2: FMN reductase | FMN + H+ + NADPH => Reduced FMN + NADP+ | cytosol | 1.5.1.39 | WP_011771429.1 or (WP_011771670.1 and WP_011771671.1) | -
DHBSH: 2,3-dihydroxybenzoylserine hydrolase | 2,3-dihydroxybenzoylserine + H2O => 2,3-Dihydroxybenzoate + L-Serine | cytosol | - | - | -
DHBSr: 2,3-dihydroxybenzoate adenylate synthase | 2,3-Dihydroxybenzoate + ATP => (2,3-Dihydroxybenzoyl)adenylate + Diphosphate | cytosol | 2.7.7.58 | - | -
ENTCS: Enterochelin synthase | 3 (2,3-Dihydroxybenzoyl)adenylate + 3 L-seryl-AMP => 6 AMP + Enterochelin + 9 H+ | cytosol | - | - | -
SERASr: (L-seryl)adenylate synthase | ATP + H+ + L-Serine <=> Diphosphate + L-seryl-AMP | cytosol | - | - | -
DXYLK: 1-Deoxy-D-xylulose kinase | ATP + 1-deoxy-D-xylulose => ADP + 1-deoxy-D-xylulose 5-phosphate + H+ | cytosol | 2.7.1 | WP_011768650.1 | -
E4PD: Erythrose 4-phosphate dehydrogenase | D-Erythrose 4-phosphate + H2O + NAD+ <=> 4-Phospho-D-erythronate + 2 H+ + NADH | cytosol | 1.2.1.72 | WP_011770114.1 or WP_011770664.1 or WP_011771867.1 | -
PERD: Erythronate 4-phosphate (4per) dehydrogenase | 4-Phospho-D-erythronate + NAD+ <=> H+ + NADH + 2-Oxo-3-hydroxy-4-phosphobutanoate | cytosol | 1.1.1.290 | WP_011770319.1 | -
FADRx: FAD reductase | FAD + H+ + NADH => FADH2 + NAD+ | cytosol | 1.5.1.45 | WP_011771429.1 | -
FADRx2: FAD reductase | FAD + H+ + NADPH => FADH2 + NADP+ | cytosol | 1.5.1.45 | WP_011771670.1 and WP_011771671.1 | -
FE3Ri: Fe(III) reduction | FADH2 + 2 Fe3+ => FAD + 2 Fe2+ + 2 H+ | cytosol | - | WP_011771429.1 | -
GDPDPK: GDP diphosphokinase | ATP + GDP => AMP + H+ + Guanosine 3',5'-bis(diphosphate) | cytosol | 2.7.6.5 | WP_011768630.1 or WP_011768943.1 | -
PPGPPDP: Guanosine-3',5'-bis(diphosphate) 3'-diphosphatase | H2O + Guanosine 3',5'-bis(diphosphate) => GDP + Diphosphate | cytosol | 3.1.7.2 | WP_011768630.1 | -
GTPCI: GTP cyclohydrolase I | GTP + H2O => 2-Amino-4-hydroxy-6-(erythro-1,2,3-trihydroxypropyl)dihydropteridine triphosphate + Formate + H+ | cytosol | 3.5.4.16 | WP_011769328.1 | -
DNTPPA: Dihydroneopterin triphosphate pyrophosphatase | 2-Amino-4-hydroxy-6-(erythro-1,2,3-trihydroxypropyl)dihydropteridine triphosphate + H2O => Dihydroneopterin monophosphate + H+ + Diphosphate | cytosol | 3.6.1.67 | WP_011768626.1 or WP_011768916.1 or WP_011769339.1 or WP_011769556.1 or WP_011770377.1 or WP_011770953.1 or WP_011771387.1 | -
DNMPPA: Dihydroneopterin monophosphate dephosphorylase | Dihydroneopterin monophosphate + H2O => Dihydroneopterin + Phosphate | cytosol | 3.6.1.- | WP_011768626.1 or WP_011768916.1 or WP_011769339.1 | -
DHNPA2r: Dihydroneopterin aldolase reversible | Dihydroneopterin <=> 6-hydroxymethyl dihydropterin + Glycolaldehyde | cytosol | 4.1.2.25 | WP_011768599.1 | -
HPPK2: 6-hydroxymethyl-dihydropterin pyrophosphokinase | 6-hydroxymethyl dihydropterin + ATP => 6-hydroxymethyl-dihydropterin pyrophosphate + AMP + H+ | cytosol | 2.7.6.3 | WP_011768600.1 or WP_083761717.1 | -
GTPCII2: GTP cyclohydrolase II (25drapp) | GTP + 3 H2O => 2,5-Diamino-6-(ribosylamino)-4-(3H)-pyrimidinone 5'-phosphate + Formate + 2 H+ + Diphosphate | cytosol | 3.5.4.25 | WP_011768932.1 | -
DHPPDA2: Diaminohydroxyphosphoribosylaminopryrimidine deaminase (25drapp) | 2,5-Diamino-6-(ribosylamino)-4-(3H)-pyrimidinone 5'-phosphate + H+ + H2O => 5-Amino-6-(5'-phosphoribosylamino)uracil + Ammonium | cytosol | 3.5.4.26 | WP_011769817.1 | -
APRAUR: 5-amino-6-(5-phosphoribosylamino)uracil reductase | 5-Amino-6-(5'-phosphoribosylamino)uracil + H+ + NADPH => 5-Amino-6-(5'-phosphoribitylamino)uracil + NADP+ | cytosol | 1.1.1.193 | WP_011769817.1 | -
PMDPHT: Pyrimidine phosphatase | 5-Amino-6-(5'-phosphoribitylamino)uracil + H2O => 4-(1-D-Ribitylamino)-5-aminouracil + Phosphate | cytosol | 3.1.3.- | - | -
GTPDPK: GTP diphosphokinase | ATP + GTP => AMP + Guanosine 3'-diphosphate 5'-triphosphate + H+ | cytosol | 2.7.6.5 | WP_011768943.1 | -
GDPTPDP: Guanosine 3'-diphosphate 5'-triphosphate 3'-diphosphatase | Guanosine 3'-diphosphate 5'-triphosphate + H2O => GTP + Diphosphate | cytosol | 3.1.7.2 | WP_011768630.1 | -
GTPDPDP: Guanosine-5'-triphosphate,3'-diphosphate diphosphatase | Guanosine 3'-diphosphate 5'-triphosphate + H2O => H+ + Phosphate + Guanosine 3',5'-bis(diphosphate) | cytosol | 3.6.1.40 | WP_011770705.1 or WP_011771434.1 | -
HETZK: Hydroxyethylthiazole kinase | 4-Methyl-5-(2-hydroxyethyl)-thiazole + ATP => 4-Methyl-5-(2-phosphoethyl)-thiazole + ADP + H+ | cytosol | 2.7.1.50 | WP_011770670.1 | -
HMPK1: Hydroxymethylpyrimidine kinase (ATP) | 4-Amino-5-hydroxymethyl-2-methylpyrimidine + ATP => 4-Amino-2-methyl-5-phosphomethylpyrimidine + ADP + H+ | cytosol | 2.7.1.49 | WP_011770638.1 or WP_011770675.1 | -
ICHORS: Isochorismate synthase | Chorismate <=> Isochorismate | cytosol | 5.4.4.2 | WP_011768777.1 | -
LIPOCT: Lipoyl(octanoyl) transferase | H+ + Octanoyl-ACP (n-C8:0ACP) => Acyl carrier protein + Octanoate (protein bound) | cytosol | - | WP_011771285.1 | -
MOHMT: 3-methyl-2-oxobutanoate hydroxymethyltransferase | 3-Methyl-2-oxobutanoate + H2O + 5,10-Methylenetetrahydrofolate => 2-Dehydropantoate + 5,6,7,8-Tetrahydrofolate | cytosol | 2.1.2.11 | WP_011768993.1 | -
DPR: 2-dehydropantoate 2-reductase | 2-Dehydropantoate + H+ + NADPH => NADP+ + (R)-Pantoate | cytosol | 1.1.1.169 | WP_011769258.1 or WP_011770563.1 | -
NADDP: NAD diphosphatase | H2O + NAD+ => AMP + 2 H+ + NMN | cytosol | 3.6.1.9 | WP_011771462.1 or WP_086004616.1 | -
NMNAT: Nicotinamide-nucleotide adenylyltransferase | ATP + H+ + NMN => NAD+ + Diphosphate | cytosol | 2.7.7.18 | WP_011769585.1 | -
NADK: NAD kinase | ATP + NAD+ => ADP + H+ + NADP+ | cytosol | 2.7.1.23 | WP_011769320.1 | -
NADS1: NAD synthase (nh3) | ATP + Deamino-NAD+ + Ammonium => AMP + H+ + NAD+ + Diphosphate | cytosol | 6.3.1.5 | WP_011771444.1 | -
NMNR: Nmn hydrolysis | H2O + NMN => Phosphate + N Ribosylnicotinamide C11H15N2O5 | extracellular space | 3.1.3.5 | WP_011771671.1 | -
NNAM: Nicotinamidase | H2O + Nicotinamide => Nicotinate + Ammonium | cytosol | 3.5.1.19 | WP_011770073.1 | -
NAMNPP: Nicotinic acid mononucleotide pyrophosphorylase | ATP + H2O + Nicotinate + 5-Phospho-alpha-D-ribose 1-diphosphate => ADP + Nicotinate D-ribonucleotide + Phosphate + Diphosphate | cytosol | 6.3.4.21 | WP_011770074.1 | -
TYRL: Tyrosine lyase | S-Adenosyl-L-methionine + NADPH + L-Tyrosine => P-Cresol + 5'-Deoxyadenosine + Dehydroglycine + H+ + L-Methionine + NADP+ | cytosol | 4.1.99.19 | WP_011768785.1 | -

Genes: WP_011770210.1, WP_011769666.1, WP_011769667.1, WP_011769325.1, WP_011769494.1, WP_011769495.1, WP_011770306.1, WP_011771846.1, WP_011769815.1, WP_011770593.1, WP_011768748.1, WP_011771535.1, WP_011768781.1, WP_011769817.1, WP_011768991.1, WP_011770589.1, WP_011768497.1, WP_011769854.1, WP_011770256.1, WP_011768639.1, WP_011769317.1, WP_011771703.1, WP_011770470.1, WP_041766428.1, WP_011768633.1, WP_011771302.1, WP_011768932.1, WP_011769819.1, WP_041766947.1, WP_011770296.1, WP_011768778.1, WP_011768774.1, WP_011769134.1, WP_011768599.1, WP_011769218.1, WP_011770540.1, WP_011771269.1, WP_011771507.1, WP_011768626.1, WP_011768916.1, WP_011769339.1, WP_011769556.1, WP_011770377.1, WP_011770953.1, WP_011771387.1, WP_011769559.1, WP_011769258.1, WP_011770563.1, WP_011771226.1, WP_011770541.1, WP_011768650.1, WP_011770114.1, WP_011770664.1, WP_011771867.1, WP_011771429.1, WP_011771670.1, WP_011771671.1, WP_011771761.1, WP_011770816.1, WP_011771511.1, WP_011771340.1, WP_011769270.1, WP_011768630.1, WP_011768943.1, WP_011771611.1, WP_011769963.1, WP_011768996.1, WP_011769982.1, WP_011768921.1, WP_011769677.1, WP_011769328.1, WP_011770705.1, WP_011771434.1, WP_011771704.1, WP_011770975.1, WP_011770670.1, WP_011771873.1, WP_011770638.1, WP_011770675.1, WP_011768600.1, WP_083761717.1, WP_011769977.1, WP_011769712.1, WP_011769713.1, WP_011768475.1, WP_041766116.1, WP_011768777.1, WP_011771285.1, WP_011771286.1, WP_011768701.1, WP_011769567.1, WP_011769279.1, WP_011771544.1, WP_011769085.1, WP_011769084.1, WP_041766427.1, WP_011768993.1, WP_011770471.1, WP_011770468.1, WP_011769257.1, WP_011771462.1, WP_086004616.1, WP_011769320.1, WP_011771444.1, WP_011770074.1, WP_011769585.1, WP_011770073.1, WP_011769558.1, WP_011770561.1, WP_011768937.1, WP_011769516.1, WP_011771430.1, WP_011768746.1, WP_011768776.1, WP_011768992.1, WP_011769857.1, WP_011771482.1, WP_011769055.1, WP_011769450.1, WP_011770319.1, WP_011771853.1, WP_011768741.1, WP_083761785.1, WP_011768490.1, WP_011768625.1, WP_011769965.1, WP_011768476.1, WP_011771636.1, WP_041765918.1, WP_011769820.1, WP_011769818.1, WP_011769010.1, WP_011769878.1, WP_011769879.1, WP_011769880.1, WP_041766188.1, WP_011771762.1, WP_011768775.1, WP_011768723.1, WP_011768616.1, WP_011768617.1, WP_011770542.1, WP_011768783.1, WP_011768784.1, WP_011768785.1, WP_011768786.1, WP_011770528.1, WP_011768782.1, WP_086004607.1, WP_011771228.1, WP_011771871.1, WP_011771872.1, WP_011771461.1